Carbohydrate-active enzymes of one genome, by CAZy family (JGI protein ids).
Glycoside Hydrolases (GH) in 269 proteins; GlycosylTransferases (GT) in 103 proteins; Polysaccharide Lyases (PL) in 8 proteins; Carbohydrate Esterases (CE) in 16 proteins; Auxiliary Activitys (AA) in 33 proteins; Carbohydrate-Binding Modules (CBM) in 61 proteins

GH1 (4): 415577; 27028; 364896; 166235
GH2 (9): 13592; 378642; 406169; 25975; 397695; 379454; 403170; 213320; 412927
GH3 (15): 380226; 371464; 359787; 100622; 416535; 328792; 159873; 362973; 89778; 386414; 281507; 160258; 89645; 204564; 383932
GH5 (7): 360959; 385508; 414068; 385323; 320438; 374559; 173026
GH5+CBM1 (1): 238492
GH7+CBM1 (2): 368751; 368624
GH10 (1): 260361
GH11 (3): 388622; 385967; 384608
GH11+CBM1 (1): 380249
GH12 (2): 72801; 374361
GH13 (4): 398863; 367923; 161618; 365345
GH13+CBM20 (1): 160803
GH13+GH133 (1): 310215
GH15 (1): 416024
GH15+CBM20 (2): 384043; 391647
GH16 (16): 199072; 384701; 387782; 408644; 372014; 367042; 363913; 412248; 293253; 416825; 398179; 235512; 394447; 360410; 200173; 401436
GH17 (6): 182662; 368254; 374508; 233623; 408658; 367887
GH18 (18): 135298; 379373; 386173; 415130; 83089; 378717; 411597; 164125; 393782; 240082; 403676; 366751; 379950; 408051; 371158; 391664; 120336; 209194
GH18+CBM1 (5): 368491; 44346; 414297; 384668; 381537
GH20 (3): 388319; 281561; 401028
GH23 (1): 368759
GH25 (1): 416571
GH27 (9): 408398; 42902; 370560; 220281; 412930; 354623; 120365; 401765; 404368
GH28 (4): 385522; 329162; 388619; 265220
GH30 (5): 180489; 93620; 368599; 220245; 273684
GH31 (7): 384062; 109553; 73324; 368497; 120202; 372270; 381536
GH32 (1): 398468
GH35 (1): 350157
GH36 (2): 397705; 395152
GH37 (2): 363569; 374349
GH38 (1): 400816
GH39 (1): 384061
GH39+GH127 (1): 397281
GH43 (1): 372657
GH43+CBM35 (1): 120944
GH43+CBM6 (1): 416664
GH43+CBM66 (1): 56660
GH43+CBM91 (1): 374727
GH45 (1): 387145
GH45+CBM1 (1): 412056
GH47 (7): 367800; 375071; 304107; 219177; 292437; 377578; 210059
GH47+AA12 (1): 391376
GH51 (1): 381551
GH54+CBM42 (2): 387902; 372118
GH55 (8): 381418; 384699; 219091; 396798; 408537; 64643; 112513; 407858
GH62 (1): 415512
GH62+CBM1 (1): 296355
GH63 (1): 363641
GH64 (3): 235437; 415327; 286629
GH65 (2): 407833; 362890
GH67 (2): 173688; 276040
GH71 (2): 87708; 150439
GH71+CBM24+CBM24 (2): 387904; 380263
GH72 (3): 45965; 376966; 400951
GH72+CBM43 (2): 408383; 162553
GH74+CBM1 (1): 329511
GH75 (6): 381594; 374533; 414889; 362563; 368758; 368720
GH76 (7): 328317; 345177; 293306; 385841; 373079; 122277; 377066
GH76+CBM13 (1): 384018
GH78 (3): 411819; 368818; 411560
GH79 (4): 166333; 414205; 70701; 395836
GH81 (1): 393721
GH81+CBM92 (1): 378225
GH88 (1): 368506
GH89 (1): 380821
GH92 (8): 222464; 415750; 386401; 28805; 370998; 384762; 391350; 368665
GH93 (2): 415269; 107512
GH95 (4): 387186; 369045; 396357; 385890
GH105 (1): 387508
GH114 (1): 383635
GH115 (1): 322382
GH125 (2): 381686; 375653
GH128 (5): 387036; 366927; 384024; 362175; 143465
GH132 (2): 335958; 409182
GH142+CBMnc (1): 415176
GH152 (1): 403628
GH154 (2): 415162; 363687
GH184 (1): 378372
GH195 (3): 411564; 415670; 412833
GHnc (13): 391757; 411546; 376928; 388617; 412981; 415174; 412022; 405692; 41525; 379213; 387541; 416638; 386091
GT1 (9): 394377; 408632; 231699; 317652; 88801; 392579; 397218; 106972; 84265
GT2 (13): 394655; 2062; 376839; 401015; 61870; 399049; 386663; 412098; 374094; 167372; 60016; 360276; 405378
GT3 (1): 364108
GT4 (5): 375950; 258968; 408996; 381841; 378691
GT8 (4): 369193; 369356; 377189; 411277
GT15 (4): 376367; 392881; 92496; 364653
GT17 (1): 358420
GT20 (6): 414432; 357759; 357663; 374879; 274504; 416257
GT21 (1): 411113
GT22 (4): 369851; 246264; 307521; 361764
GT24 (1): 241015
GT31 (4): 222876; 378012; 396231; 403374
GT32 (9): 379319; 380565; 387762; 387503; 289193; 377661; 169914; 223242; 380563
GT33 (1): 373496
GT34 (2): 379185; 200142
GT35 (1): 403554
GT39 (3): 47814; 217486; 370381
GT41 (1): 395417
GT48 (1): 389162
GT50 (1): 51674
GT57 (2): 374237; 385405
GT58 (1): 404552
GT59 (1): 371018
GT62 (3): 198095; 617; 394899
GT64 (2): 223548; 273769
GT66 (1): 365150
GT69 (4): 402458; 352486; 369996; 39333
GT71 (1): 369959
GT76 (1): 210421
GT90 (6): 13341; 299742; 225795; 84957; 416593; 374382
GTnc (9): 412281; 186505; 367277; 317733; 398103; 67630; 293211; 28527; 394251
PL1 (1): 383921
PL7 (3): 379249; 384685; 417199
PL8 (1): 367968
PL20 (1): 362072
PL38 (2): 265101; 248794
CE1 (1): 411970
CE1+CBM1 (1): 398794
CE5 (4): 381402; 390093; 26747; 368067
CE5+CBM1 (1): 363123
CE8 (1): 390309
CE9 (1): 371470
CE16 (3): 394128; 68749; 399173
CEnc (1): 411244
AA1 (10): 382488; 365337; 411864; 19882; 248840; 164433; 288559; 397273; 225068; 415186
AA2 (1): 257777
AA3 (12): 368721; 390345; 138930; 368324; 414113; 226123; 414279; 380491; 369938; 391086; 415997; 387804
AA5 (1): 392288
AA6 (1): 379800
AA9 (2): 388581; 408216
AA9+CBM1 (1): 89253
AA11 (2): 70796; 416926
AA14 (2): 254142; 380266
CBM1 (2): 380229; 368623
CBM1+CE15 (1): 397461
CBM1+GH5 (2): 387522; 388946
CBM1+GH6 (1): 408478
CBM18+CBM18+GH18 (3): 162842; 413199; 383900
CBM18+CE4+CBM18 (1): 415664
CBM18+CE4+CBM18+CBM18 (1): 412099
CBM18+GH16 (1): 91970
CBM18+GHnc (1): 384679
CBM21 (1): 391772
CBM48 (2): 383633; 400466
CBM48+GH13 (1): 267761
CBM50 (1): 387935
CBM50+CBM18+CBM18+CBM18+CBM18 (1): 162776
CBM50+CBM50 (1): 397487
CBM50+CBM50+CBM18+GH18 (2): 8440; 410159
CBM50+CBM50+CBM50 (1): 395856
CBM50+CBM50+CBM50+CBM50 (1): 413204
CBM50+CBM50+CBM50+CBM50+CBM50 (1): 159256
CBMnc (2): 225049; 368148

Together, these records describe Trichoderma sp. TUCIM 5649 v1.0 (Tri5649_1).